Organism: Phyllostachys edulis
Source: MapMan bin assignment (PLAZA 5.0)

Complex (21):
PH02Gene51449, PH02Gene42040, PH02Gene49412, PH02Gene27441, PH02Gene32299, PH02Gene24983, PH02Gene45538, PH02Gene35533, PH02Gene34137, PH02Gene07012, PH02Gene07001, PH02Gene27073, PH02Gene43055, PH02Gene27080, PH02Gene04237, PH02Gene32429, PH02Gene02202, PH02Gene18375, PH02Gene01341, PH02Gene09681, PH02Gene47533

Complex (20):
PH02Gene00704, PH02Gene08252, PH02Gene08265, PH02Gene08266, PH02Gene08475, PH02Gene08693, PH02Gene09620, PH02Gene12318, PH02Gene16142, PH02Gene16576, PH02Gene40843, PH02Gene42972, PH02Gene43288, PH02Gene43333, PH02Gene43606, PH02Gene44774, PH02Gene44799, PH02Gene46592, PH02Gene49304, PH02Gene49705

Assembly (58):
PH02Gene00828, PH02Gene02085, PH02Gene02803, PH02Gene04369, PH02Gene04397, PH02Gene05648, PH02Gene07011, PH02Gene10236, PH02Gene11817, PH02Gene11997, PH02Gene12127, PH02Gene12408, PH02Gene14354, PH02Gene14603, PH02Gene15380, PH02Gene15653, PH02Gene16711, PH02Gene16910, PH02Gene18633, PH02Gene22340, PH02Gene22566, PH02Gene22884, PH02Gene23418, PH02Gene23749, PH02Gene24682,
PH02Gene25541, PH02Gene26311, PH02Gene26770, PH02Gene27074, PH02Gene27120, PH02Gene27781, PH02Gene27957, PH02Gene27984, PH02Gene29149, PH02Gene29767, PH02Gene30266, PH02Gene30931, PH02Gene34260, PH02Gene35105, PH02Gene35217, PH02Gene36175, PH02Gene36977, PH02Gene37595, PH02Gene38671, PH02Gene40359, PH02Gene41535, PH02Gene41839, PH02Gene42701, PH02Gene43889, PH02Gene43892,
PH02Gene44152, PH02Gene44431, PH02Gene47550, PH02Gene49123, PH02Gene49317, PH02Gene49811, PH02Gene49951, PH02Gene50067

Repair and reassembly cycle (22):
PH02Gene32713, PH02Gene05202, PH02Gene44634, PH02Gene44209, PH02Gene29458, PH02Gene17447, PH02Gene31598, PH02Gene19358, PH02Gene46148, PH02Gene34325, PH02Gene14005, PH02Gene20320, PH02Gene36787, PH02Gene23953, PH02Gene46016, PH02Gene50347, PH02Gene44635, PH02Gene10024, PH02Gene46377, PH02Gene08730, PH02Gene44636, PH02Gene14115

Photosynthetic acclimation (59):
PH02Gene42649, PH02Gene19684, PH02Gene34222, PH02Gene32118, PH02Gene27820, PH02Gene33750, PH02Gene39372, PH02Gene01731, PH02Gene17748, PH02Gene29532, PH02Gene09496, PH02Gene46437, PH02Gene37567, PH02Gene32025, PH02Gene16141, PH02Gene28587, PH02Gene48541, PH02Gene24405, PH02Gene08114, PH02Gene15397, PH02Gene02432, PH02Gene38753, PH02Gene50943, PH02Gene15241, PH02Gene32235,
PH02Gene07771, PH02Gene20159, PH02Gene29771, PH02Gene22313, PH02Gene45289, PH02Gene41785, PH02Gene21091, PH02Gene35226, PH02Gene28984, PH02Gene10756, PH02Gene43078, PH02Gene36057, PH02Gene42651, PH02Gene41851, PH02Gene36587, PH02Gene05298, PH02Gene14302, PH02Gene01452, PH02Gene43437, PH02Gene18592, PH02Gene02808, PH02Gene45950, PH02Gene23007, PH02Gene36278, PH02Gene01287,
PH02Gene12315, PH02Gene05544, PH02Gene00784, PH02Gene36692, PH02Gene02171, PH02Gene10419, PH02Gene28640, PH02Gene42507, PH02Gene11972

MapMan bin: Photosynthesis > photophosphorylation > photosystem II
Identifier: 1.1.1
Parent bin: Photosynthesis > photophosphorylation
Child terms with annotated genes: Photosynthesis > photophosphorylation > photosystem II > LHC-II complex (21); Photosynthesis > photophosphorylation > photosystem II > PS-II complex (20); Photosynthesis > photophosphorylation > photosystem II > assembly (58); Photosynthesis > photophosphorylation > photosystem II > repair and reassembly cycle (22); Photosynthesis > photophosphorylation > photosystem II > photosynthetic acclimation (59)
